Dimethylallyl diphosphate biosynthesis in Clathrospora elynae

Class: Isoprenoid biosynthesis. Proteins placed by automatic annotation (unreviewed entries).

Sub-pathway: dimethylallyl diphosphate from isopentenyl diphosphate
Step 1 of 1: isopentenyl-diphosphate Delta-isomerase (EC 5.3.3.2). Genes: EJ02DRAFT_29785 (A0A6A5SEQ3)
  isopentenyl diphosphate = dimethylallyl diphosphate [RHEA:23284]
